Pappa
Organism: Rattus norvegicus (translated from human by orthology)
Evidence: text mining, prediction, high-throughput screens or automatic expansion of pathway diagrams; not curated as such by hand
Identifier: A0A096MK86

Text-mined or predicted regulation:
1. Pgr induces transcription of Pappa [GEREDB; PMID 2481855]
2. Tp53 (Cellular tumor antigen p53) induces transcription of Pappa [ExTRI; PMID 21829624]
3. Transcription factors without a cited paper, each regulates transcription of Pappa: A0A8I5ZMQ8, A6IHU9, Egr1, Esr1, Foxp1, Hnf4a, Prdm14 [PAZAR, DoRothEA confidence D]; A0A8I6GBK7, Atf7, Cebpb, Fosl1, Fosl2, Hinfp, Ikzf1, Jun, Jund, Lef1, Nr3c1, Otx2, Q6MG87, Zfp1007l1, Zfp273l-ps1, Znf750 [ReMap, DoRothEA confidence D]; E2f2 [RegNetwork, TRED, DoRothEA confidence D]; Fos [PAZAR, ReMap, DoRothEA confidence B]; Foxa1 [JASPAR, PAZAR, DoRothEA confidence C]; Gata2 [ENCODE-proximal, PAZAR, DoRothEA confidence D]; Runx2 [HOCOMOCO, ReMap, DoRothEA confidence C]; Taf7 [ENCODE-distal]